Organism: Mesobacillus subterraneus. Proteins placed by automatic annotation (unreviewed entries).

Member: thymidylate synthase (EC 2.1.1.45). Genes: thyA (UB32_09650, A0A0D6ZB51)
  dUMP + (6R)-5,10-methylene-5,6,7,8-tetrahydrofolate = 7,8-dihydrofolate + dTMP [RHEA:12104]

Pathway: dTTP biosynthesis (pyrimidine metabolism) in Mesobacillus subterraneus.
